Pathway: Pantothenate and CoA biosynthesis - Candidatus Nitrosymbiomonas proteolyticus
KEGG pathway npy00770
Organism: Candidatus Nitrosymbiomonas proteolyticus (Prokaryotes > Bacteria > Armatimonadota > Nitrosymbiomonas)
The steps and any description are KEGG's general ones. This genome's genes are matched to them by orthology.
Class: Metabolism > Metabolism of cofactors and vitamins

## Coenzyme A biosynthesis, pantothenate => CoA (module M00120, complete in this genome)
1) Pantothenate => D-4'-Phosphopantothenate. ATP + Pantothenate <=> ADP + D-4'-Phosphopantothenate (R03018, EC 2.7.1.33). Catalysed by type III pantothenate kinase: NPRO_23310.
2) D-4'-Phosphopantothenate => (R)-4'-Phosphopantothenoyl-L-cysteine. CTP + D-4'-Phosphopantothenate + L-Cysteine <=> CMP + Diphosphate + (R)-4'-Phosphopantothenoyl-L-cysteine (R04231, EC 6.3.2.5). Catalysed by phosphopantothenoylcysteine decarboxylase / phosphopantothenate---cysteine ligase: NPRO_04780.
3) (R)-4'-Phosphopantothenoyl-L-cysteine => Pantetheine 4'-phosphate. (R)-4'-Phosphopantothenoyl-L-cysteine <=> Pantetheine 4'-phosphate + CO2 (R03269, EC 4.1.1.36). Catalysed by phosphopantothenoylcysteine decarboxylase / phosphopantothenate---cysteine ligase: NPRO_04780.
4) Pantetheine 4'-phosphate <=> Dephospho-CoA. ATP + Pantetheine 4'-phosphate <=> Diphosphate + Dephospho-CoA (R03035, EC 2.7.7.3). Catalysed by pantetheine-phosphate adenylyltransferase: NPRO_13000.
5) Dephospho-CoA => CoA. ATP + Dephospho-CoA <=> ADP + CoA (R00130, EC 2.7.1.24). Catalysed by dephospho-CoA kinase: NPRO_12440.

## Pantothenate biosynthesis, valine/L-aspartate => pantothenate (module M00119, partly present)
1) L-Valine <=> 3-Methyl-2-oxobutanoic acid. L-Valine + 2-Oxoglutarate <=> 3-Methyl-2-oxobutanoic acid + L-Glutamate (R01214, EC 2.6.1.42). Catalysed by branched-chain amino acid aminotransferase: NPRO_21460.
2) 3-Methyl-2-oxobutanoic acid => 2-Dehydropantoate. 5,10-Methylenetetrahydrofolate + 3-Methyl-2-oxobutanoic acid + H2O <=> Tetrahydrofolate + 2-Dehydropantoate (R01226, EC 2.1.2.11). Catalysed by 3-methyl-2-oxobutanoate hydroxymethyltransferase: NPRO_01720.
3) 2-Dehydropantoate <=> (R)-Pantoate. Reaction R02472. No gene is listed for this step.
4) New starting compound: L-Aspartate => beta-Alanine. L-Aspartate <=> beta-Alanine + CO2 (R00489, EC 4.1.1.11). Catalysed by aspartate 1-decarboxylase: NPRO_01260.
5) (R)-Pantoate + beta-Alanine => Pantothenate. ATP + (R)-Pantoate + beta-Alanine <=> AMP + Diphosphate + Pantothenate (R02473, EC 6.3.2.1). Catalysed by pantoate--beta-alanine ligase: NPRO_01730.

## Further reactions
3-Aminopropanal => beta-Alanine. 3-Aminopropanal + NAD+ + H2O <=> beta-Alanine + NADH + H+ (R00904, EC 1.2.1.3). Catalysed by aldehyde dehydrogenase (NAD+): NPRO_12630, NPRO_19250.
(S)-2-Acetolactate => (R)-2,3-Dihydroxy-3-methylbutanoate. (R)-2,3-Dihydroxy-3-methylbutanoate + NADP+ <=> (S)-2-Acetolactate + NADPH + H+ (R04439, EC 1.1.1.86). Catalysed by ketol-acid reductoisomerase: NPRO_21550.
Pantetheine => Pantetheine 4'-phosphate. ATP + Pantetheine <=> ADP + Pantetheine 4'-phosphate (R02971, EC 2.7.1.33). Catalysed by type III pantothenate kinase: NPRO_23310.
N-((R)-Pantothenoyl)-L-cysteine => (R)-4'-Phosphopantothenoyl-L-cysteine. ATP + N-((R)-Pantothenoyl)-L-cysteine <=> ADP + (R)-4'-Phosphopantothenoyl-L-cysteine (R04391, EC 2.7.1.33). Catalysed by type III pantothenate kinase: NPRO_23310.

## Modules complete in this genome
Coenzyme A biosynthesis, pantothenate => CoA (M00120)
